Organism: Nocardia panacis. Proteins placed by automatic annotation (unreviewed entries).

Other members. Genes: D5S18_13135 (A0A3A4KP15)

Pathway: cell wall polysaccharide biosynthesis (cell wall biogenesis) in Nocardia panacis.
